A pathway in Pan troglodytes.

Steps of the pathway (the order is not curated; it follows the arrows of the diagram):
1. THRA binds MED1 (PMID 9653119)
2. THRA binds MED6 (PMID 10198638)
3. THRA binds MED12 (PMID 10198638)
4. THRA binds MED16 (PMID 10198638)
5. Transcription factors (TF) -> Mediator 26-subunit (PMID 25693131)
6. Mediator 26-subunit -> NELF complex (NELFCD:NELFB:NELFE:NELFA complex) (PMID 25693131)
7. Mediator 26-subunit -> Preinitiation complex core (RNA-polymerase II:GTF2F1:GTF2E2:GTF2B:GTF2A1:TBP complex) (inhibited by CDK8-Mediator complex (MED13:CDK8:CCNC:MED12 complex); PMID 33933450)
8. Mediator 26-subunit -> POLR2M (PMID 25693131)
9. NELF complex (NELFCD:NELFB:NELFE:NELFA complex) -| [RNA-polymerase II Transcription Elongation] (PMID 10199401, 12612062)
10. Preinitiation complex core (RNA-polymerase II:GTF2F1:GTF2E2:GTF2B:GTF2A1:TBP complex) -> Mediator 26-subunit (PMID 36201575)
11. Preinitiation complex core (RNA-polymerase II:GTF2F1:GTF2E2:GTF2B:GTF2A1:TBP complex) -> [Eukaryotic transcription initiation] (PMID 35725906)
12. Preinitiation complex core (RNA-polymerase II:GTF2F1:GTF2E2:GTF2B:GTF2A1:TBP complex) -> ERCC3 (PMID 36201575)
13. ERCC3 -> [Eukaryotic transcription initiation] (PMID 30894545)
14. ERCC3 -> [Promoter opening] (PMID 10024882)
15. ERCC3 -> [Promoter escape] (PMID 10024882)
16. Legend [extracellular region] => Binding of complexes/subunits [extracellular region]
17. ELK1 binds MED23 (PMID 40263353)
18. MED23 stimulates [Transcriptional activation] (PMID 40263353)
19. TBP -> [Eukaryotic transcription initiation] (PMID 36201575)
20. TBP -> TFIID Complex
21. TFIID Complex -> TBP (PMID 36201575)
22. TFIID Complex -> TAF 13-subunit (PMID 27007846)
23. TAF 13-subunit -> [Eukaryotic transcription initiation]
24. TAF 13-subunit -> TFIID Complex
25. C-terminus RNA-polymerase II => C-terminus RNA-polymerase II (this step catalyses CTDP1; PMID 22692537)
26. C-terminus RNA-polymerase II => C-terminus RNA-polymerase II (catalysed by ERCC3; PMID 36201575)

Gene products (69): TAF3, TAF9, MED24, NELFCD, POLR2E, POLR2H, ELK1, POLR2B, MED13, POLR2A, POLR2J, POLR2C, NELFB, THRA, POLR2M, POLR2F, CDK8, POLR2K, CCNC, POLR2I, NELFE, MED12, POLR2G, POLR2L, NELFA, MED14, MED28, MED6, MED31, MED4, MED11, MED15, TAF7, MED19, MED21, TAF4, CTDP1, MED25, TAF11, TAF5, MED9, MED20, MED8, MED17, MED1, MED10, TAF10, MED26, TAF12, MED16, TAF6, MED22, ERCC3, MED30, MED29, TAF13, MED7, TAF1, MED18, GTF2F1, GTF2E2, GTF2B, GTF2A1, TBP, POLR2D, TAF8, TAF2, MED23, MED27

This is the pathway: RNA-polymerase II transcription: the preinitiation complex
Pan troglodytes pathway, WikiPathways WP5563
This pathway was inferred from Homo sapiens pathway WP5563.gpml (WP5563_r140339) with a 95.0% conversion rate.
Classified as: RNA polymerase II transcription pathway; regulatory pathway

This pathway shows the molecular details about the RNA Polymerase II transcription: the preinitiation complex. These processes are involved in the Tessadori-Bicknell-van Haaften syndrome 3 (TEBINVAD) - for an overview of this syndrome see WP5575.

Linked pathways: RNA-polymerase II Transcription Elongation; Transcriptional activation; Promoter opening; Promoter escape; Eukaryotic transcription initiation
Diagram labels: Epilepsy or seizure causing genes; Transcription factor
Literature for components:
- GTF2F1: PMID 36201575
- [Eukaryotic transcription initiation]: PMID 3974574
References:
- Wu Y et al. (2023) A novel SETD2 variant causing global development delay without overgrowth in a Chinese 3-year-old boy. Front Genet. PMID 37025455
- Narita T et al. (2003) Human transcription elongation factor NELF: identification of novel subunits and reconstitution of the functionally active complex. Mol Cell Biol. PMID 12612062
- Chen X et al. (2022) Structures of +1 nucleosome-bound PIC-Mediator complex. Science. PMID 36201575
- Yuan CX et al. (1998) The TRAP220 component of a thyroid hormone receptor- associated protein (TRAP) coactivator complex interacts directly with nuclear receptors in a ligand-dependent fashion. Proc Natl Acad Sci U S A. PMID 9653119
- Richardson RT et al. (2006) Nuclear autoantigenic sperm protein (NASP), a linker histone chaperone that is required for cell proliferation. J Biol Chem. PMID 16728391
- Carvalho S et al. (2013) Histone methyltransferase SETD2 coordinates FACT recruitment with nucleosome dynamics during transcription. Nucleic Acids Res. PMID 23325844
- Aldinger KA et al. (2019) Redefining the Etiologic Landscape of Cerebellar Malformations. Am J Hum Genet. PMID 31474318
- Bina R et al. (2020) De novo variants in SUPT16H cause neurodevelopmental disorders associated with corpus callosum abnormalities. J Med Genet. PMID 31924697
- Luscan A et al. (2014) Mutations in SETD2 cause a novel overgrowth condition. J Med Genet. PMID 24852293
- Machida S et al. (2014) Nap1 stimulates homologous recombination by RAD51 and RAD54 in higher-ordered chromatin containing histone H1. Sci Rep. PMID 24798879
- Visconti R et al. (2012) Fcp1-dependent dephosphorylation is required for M-phase-promoting factor inactivation at mitosis exit. Nat Commun. PMID 22692537
- Monté D et al. (2025) Structural basis of human Mediator recruitment by the phosphorylated transcription factor Elk-1. Nat Commun. PMID 40263353
- Osman S et al. (2021) The Cdk8 kinase module regulates interaction of the mediator complex with RNA polymerase II. J Biol Chem. PMID 33933450
- Meng L et al. (2021) MED27 Variants Cause Developmental Delay, Dystonia, and Cerebellar Hypoplasia. Ann Neurol. PMID 33443317
- Yang X et al. (2020) Exome sequencing improves genetic diagnosis of fetal increased nuchal translucency. Prenat Diagn. PMID 32668055
- Liu Y et al. (2021) Cryo-EM structure of SETD2/Set2 methyltransferase bound to a nucleosome containing oncohistone mutations. Cell Discov. PMID 33972509
- Tirode F et al. (1999) Reconstitution of the transcription factor TFIIH: assignment of functions for the three enzymatic subunits, XPB, XPD, and cdk7. Mol Cell. PMID 10024882
- van Rij MC et al. (2018) Two novel cases expanding the phenotype of SETD2-related overgrowth syndrome. Am J Med Genet A. PMID 29681085
- Chen M et al. (2021) Mutation pattern and genotype-phenotype correlations of SETD2 in neurodevelopmental disorders. Eur J Med Genet. PMID 33766796
- Sandoz J et al. (2019) Functional interplay between TFIIH and KAT2A regulates higher-order chromatin structure and class II gene expression. Nat Commun. PMID 30894545
- Allen BL et al. (2015) The Mediator complex: a central integrator of transcription. Nat Rev Mol Cell Biol. PMID 25693131
- Goodfellow SJ et al. (2013) Basic mechanisms in RNA polymerase I transcription of the ribosomal RNA genes. Subcell Biochem. PMID 23150253
- Louder RK et al. (2016) Structure of promoter-bound TFIID and model of human pre-initiation complex assembly. Nature. PMID 27007846
- Zhou M et al. (2021) Structural basis of nucleosome dynamics modulation by histone variants H2A.B andÂ H2A.Z.2.2. EMBO J. PMID 33073403
- Marzin P et al. (2019) SETD2 related overgrowth syndrome: Presentation of four new patients and review of the literature. Am J Med Genet C Semin Med Genet. PMID 31643139
- O'Roak BJ et al. (2012) Multiplex targeted sequencing identifies recurrently mutated genes in autism spectrum disorders. Science. PMID 23160955
- Rabin R et al. (2020) Genotype-phenotype correlation at codon 1740 of SETD2. Am J Med Genet A. PMID 32710489
- Hanly SM et al. (1985) Identification of promoter elements necessary for transcriptional regulation of a human histone H4 gene in vitro. Mol Cell Biol. PMID 3974574
- Ito M et al. (1999) Identity between TRAP and SMCC complexes indicates novel pathways for the function of nuclear receptors and diverse mammalian activators. Mol Cell. PMID 10198638
- Lumish HS et al. (2015) Brief Report: SETD2 Mutation in a Child with Autism, Intellectual Disabilities and Epilepsy. J Autism Dev Disord. PMID 26084711
- Yamaguchi Y et al. (1999) NELF, a multisubunit complex containing RD, cooperates with DSIF to repress RNA polymerase II elongation. Cell. PMID 10199401
- Smol T et al. (2020) Neurodevelopmental phenotype associated with CHD8-SUPT16H duplication. Neurogenetics. PMID 31823155
- Ganapathi M et al. (2019) Recessive Rare Variants in Deoxyhypusine Synthase, an Enzyme Involved in the Synthesis of Hypusine, Are Associated with a Neurodevelopmental Disorder. Am J Hum Genet. PMID 30661771
- Richter WF et al. (2022) The Mediator complex as a master regulator of transcription by RNA polymerase II. Nat Rev Mol Cell Biol. PMID 35725906
- Tsunaka Y et al. (2016) Integrated molecular mechanism directing nucleosome reorganization by human FACT. Genes Dev. PMID 26966247
- O'Roak BJ et al. (2012) Sporadic autism exomes reveal a highly interconnected protein network of de novo mutations. Nature. PMID 22495309
- Okuwaki M et al. (2010) Functional characterization of human nucleosome assembly protein 1-like proteins as histone chaperones. Genes Cells. PMID 20002496
- Hacker KE et al. (2016) Structure/Function Analysis of Recurrent Mutations in SETD2 Protein Reveals a Critical and Conserved Role for a SET Domain Residue in Maintaining Protein Stability and Histone H3 Lys-36 Trimethylation. J Biol Chem. PMID 27528607
- Wood CM et al. (2005) High-resolution structure of the native histone octamer. Acta Crystallogr Sect F Struct Biol Cryst Commun. PMID 16511091